Organism: Ceratophyllum demersum
Source: MapMan bin assignment (PLAZA 5.0)

Genes assigned to this bin (18):
CDE01G0712, CDE02G0222, CDE02G0498, CDE04G0491, CDE04G0570, CDE04G3763, CDE05G0139, CDE05G2214, CDE05G2647, CDE05G3447, CDE06G0932, CDE06G2014, CDE06G2545, CDE07G0006, CDE07G1425, CDE11G0600, CDE11G0736, CDE11G1082

MapMan bin: Enzyme classification > EC_2 transferases > EC_2.1 transferase transferring one-carbon group
Identifier: 50.2.1
Parent bin: Enzyme classification > EC_2 transferases
